Isopentenyl diphosphate biosynthesis via mevalonate pathway in Niallia alba

Class: Isoprenoid biosynthesis. Proteins placed by automatic annotation (unreviewed entries).

Other members. Genes: HHU08_05655 (A0A7Y0K629), mvk (HHU08_05645, A0A7Y0K641)
